Phosphatidylglycerol biosynthesis in Acinetobacter pittii PHEA-2

Class: Phospholipid metabolism. Proteins placed by automatic annotation (unreviewed entries).

Sub-pathway: phosphatidylglycerol from CDP-diacylglycerol
Step 2 of 2: phosphatidylglycerophosphatase (EC 3.1.3.27). Genes: pgpA (BDGL_002863, F0KHZ6)
  a 1,2-diacyl-sn-glycero-3-phospho-(1'-sn-glycero-3'-phosphate) + H2O = a 1,2-diacyl-sn-glycero-3-phospho-(1'-sn-glycerol) + phosphate [RHEA:33751]
